Pathway: Caprolactam degradation - Heliangelus exortis (tourmaline sunangel)
KEGG pathway hek00930
Organism: Heliangelus exortis (tourmaline sunangel)
The steps and any description are KEGG's general ones. This genome's genes are matched to them by orthology.
Only part of this genome's gene assignments is listed here.
Class: Metabolism > Xenobiotics biodegradation and metabolism

## Reactions
* epsilon-Caprolactone => 6-Hydroxyhexanoic acid. epsilon-Caprolactone + H2O <=> 6-Hydroxyhexanoic acid (R03751, EC 3.1.1.17). Catalysed by gluconolactonase: RGN (139797519), LOC139797532 (139797532).
* 6-Hydroxyhexanoic acid => Adipate semialdehyde. 6-Hydroxyhexanoic acid + NADP+ <=> Adipate semialdehyde + NADPH + H+ (R05231, EC 1.1.1.2). Catalysed by alcohol dehydrogenase (NADP+): AKR1A1 (139799006).
* 5-Carboxy-2-pentenoyl-CoA => (3S)-3-Hydroxyadipyl-CoA. 5-Carboxy-2-pentenoyl-CoA + H2O <=> (3S)-3-Hydroxyadipyl-CoA (R06942, EC 4.2.1.17). Catalysed by enoyl-CoA hydratase / 3-hydroxyacyl-CoA dehydrogenase / 3,2-trans-enoyl-CoA isomerase: EHHADH (139799740); enoyl-CoA hydratase / long-chain 3-hydroxyacyl-CoA dehydrogenase: HADHA (139795386).
* (3S)-3-Hydroxyadipyl-CoA => 3-Oxoadipyl-CoA. (3S)-3-Hydroxyadipyl-CoA + NAD+ <=> 3-Oxoadipyl-CoA + NADH + H+ (R06941, EC 1.1.1.35). Catalysed by enoyl-CoA hydratase / 3-hydroxyacyl-CoA dehydrogenase / 3,2-trans-enoyl-CoA isomerase: EHHADH.
